A KEGG organism pathway
Organism: Actinoplanes missouriensis (Prokaryotes > Bacteria > Actinomycetota > Actinoplanes)
Projected from a reference pathway through KEGG orthologs, so not all of it need apply to this organism.

Reactions
- L-Tryptophan => L-Formylkynurenine. L-Tryptophan + Oxygen <=> L-Formylkynurenine (R00678, EC 1.13.11.11). Catalysed by tryptophan 2,3-dioxygenase: AMIS_65850.
- 3-Hydroxy-L-kynurenine => 3-Hydroxyanthranilate. 3-Hydroxy-L-kynurenine + H2O <=> 3-Hydroxyanthranilate + L-Alanine (R02668, EC 3.7.1.3). Catalysed by kynureninase: AMIS_65840.
- L-Tryptophan => Indole. L-Tryptophan + H2O <=> Indole + Pyruvate + Ammonia (R00673, EC 4.1.99.1). Catalysed by tryptophanase: AMIS_22590.
- 3-Hydroxyanthranilate => Cinnavalininate. 2 3-Hydroxyanthranilate + 4 Oxygen <=> Cinnavalininate + 2 Superoxide + 2 Hydrogen peroxide + 2 H+ (R02670, EC 1.11.1.21, 1.11.1.6). Catalysed by catalase: AMIS_37880; catalase-peroxidase: AMIS_45620.
- Indolepyruvate => Indole-3-acetaldehyde. Indolepyruvate <=> Indole-3-acetaldehyde + CO2 (R01974, EC 4.1.1.74). Catalysed by indolepyruvate decarboxylase: AMIS_17220.
- Indole-3-acetaldehyde => Indole-3-acetate. Indole-3-acetaldehyde + NAD+ + H2O <=> Indole-3-acetate + NADH + H+ (R02678, EC 1.2.1.3). Catalysed by aldehyde dehydrogenase (NAD+): AMIS_21720, AMIS_73930, AMIS_74700.
- (Indol-3-yl)acetamide => Indole-3-acetate. (Indol-3-yl)acetamide + H2O <=> Indole-3-acetate + Ammonia (R03096, EC 3.5.1.4). Catalysed by amidase: AMIS_56550, AMIS_8000.
- L-Formylkynurenine => Formylanthranilate. L-Formylkynurenine + H2O <=> Formylanthranilate + L-Alanine (R03936, EC 3.7.1.3). Catalysed by kynureninase: AMIS_65840.
- L-Kynurenine => Anthranilate. L-Kynurenine + H2O <=> Anthranilate + L-Alanine (R00987, EC 3.7.1.3). Catalysed by kynureninase: AMIS_65840.
- 3-Hydroxykynurenamine => 4,8-Dihydroxyquinoline. 3-Hydroxykynurenamine + Oxygen <=> 4,8-Dihydroxyquinoline + Ammonia + Hydrogen peroxide (R04907, EC 1.4.3.4). Catalysed by monoamine oxidase: AMIS_26990.
- 2-Oxoadipate => Glutaryl-CoA. 2-Oxoadipate + CoA + NAD+ <=> Glutaryl-CoA + CO2 + NADH + H+ (R01933, EC 1.2.1.-). Catalysed by dihydrolipoyl dehydrogenase: AMIS_13890.
- Glutaryl-CoA => Crotonoyl-CoA. Glutaryl-CoA + Electron-transferring flavoprotein <=> Crotonoyl-CoA + Reduced electron-transferring flavoprotein + CO2 (R02488, EC 1.3.8.6). Catalysed by glutaryl-CoA dehydrogenase: AMIS_54760, AMIS_66650.
- Crotonoyl-CoA => (S)-3-Hydroxybutanoyl-CoA. (S)-3-Hydroxybutanoyl-CoA <=> Crotonoyl-CoA + H2O (R03026, EC 4.2.1.17). Catalysed by enoyl-CoA hydratase: AMIS_71500; 3-hydroxyacyl-CoA dehydrogenase / enoyl-CoA hydratase / 3-hydroxybutyryl-CoA epimerase: AMIS_60620.
- (S)-3-Hydroxybutanoyl-CoA => Acetoacetyl-CoA. (S)-3-Hydroxybutanoyl-CoA + NAD+ <=> Acetoacetyl-CoA + NADH + H+ (R01975, EC 1.1.1.35). Catalysed by 3-hydroxyacyl-CoA dehydrogenase / enoyl-CoA hydratase / 3-hydroxybutyryl-CoA epimerase: AMIS_60620.
- Acetoacetyl-CoA => Acetyl-CoA. 2 Acetyl-CoA <=> CoA + Acetoacetyl-CoA (R00238, EC 2.3.1.9). Catalysed by acetyl-CoA C-acetyltransferase: AMIS_19400, AMIS_31070, AMIS_56270, AMIS_60610, AMIS_71680, AMIS_7750.
- 5-Hydroxykynurenamine => 4,6-Dihydroxyquinoline. 5-Hydroxykynurenamine + H2O + Oxygen <=> 4,6-Dihydroxyquinoline + Ammonia + Hydrogen peroxide + H2O (R04908, EC 1.4.3.4). Catalysed by monoamine oxidase: AMIS_26990.
- Serotonin => 5-Hydroxyindoleacetaldehyde. Serotonin + H2O + Oxygen <=> 5-Hydroxyindoleacetaldehyde + Ammonia + Hydrogen peroxide (R02908, EC 1.4.3.4). Catalysed by monoamine oxidase: AMIS_26990.
- 5-Hydroxyindoleacetaldehyde => 5-Hydroxyindoleacetate. 5-Hydroxyindoleacetaldehyde + NAD+ + H2O <=> 5-Hydroxyindoleacetate + H+ + NADH (R04903, EC 1.2.1.3). Catalysed by aldehyde dehydrogenase (NAD+): AMIS_21720, AMIS_73930, AMIS_74700.
- Tryptamine => Indole-3-acetaldehyde. Tryptamine + H2O + Oxygen <=> Indole-3-acetaldehyde + Ammonia + Hydrogen peroxide (R02173, EC 1.4.3.4). Catalysed by monoamine oxidase: AMIS_26990.

The pathway described above: Tryptophan metabolism - Actinoplanes missouriensis
KEGG pathway ams00380
Class: Metabolism > Amino acid metabolism
